(R)-pantothenate biosynthesis in Serpula lacrymans var. lacrymans S7.3

Class: Cofactor biosynthesis. Proteins placed by automatic annotation (unreviewed entries).

Sub-pathway: (R)-pantoate from 3-methyl-2-oxobutanoate
Step 1 of 2: 3-methyl-2-oxobutanoate hydroxymethyltransferase (EC 2.1.2.11). Genes: SERLA73DRAFT_178676 (F8PSJ9)
  (6R)-5,10-methylene-5,6,7,8-tetrahydrofolate + 3-methyl-2-oxobutanoate + H2O = 2-dehydropantoate + (6S)-5,6,7,8-tetrahydrofolate [RHEA:11824]

Sub-pathway: (R)-pantothenate from (R)-pantoate and beta-alanine
Step 1 of 1: pantoate--beta-alanine ligase (AMP-forming) (EC 6.3.2.1). Genes: SERLA73DRAFT_185080 (F8Q412)
  (R)-pantoate + beta-alanine + ATP = (R)-pantothenate + AMP + diphosphate + H(+) [RHEA:10912]
